Path2Models BMID000000140574: Carbon fixation in photosynthetic organisms
Organism: Acidovorax sp. (strain JS42)
21 reactions and 33 genes.
The model assigns no subsystems; reactions are grouped by the KEGG pathway of their KEGG reaction, so a group may be only a fragment of its pathway. Arrows are two-way because the pipeline did not curate directions.

reaction | equation | compartment | EC | gene rule | PMID
MNXR2184_i: D-fructose-1,6-bisphosphate D-glyceraldehyde-3-phosphate-lyase (glycerone-phosphate-forming) | D-fructofuranose 1,6-bisphosphate(4-) ⇌ D-glyceraldehyde 3-phosphate + glycerone phosphate | intracellular | 4.1.2.13 | Ajs_3955 or MetaCyc_GHWE_4018_MONOMER | -
MNXR2549_i: D-glyceraldehyde-3-phosphate:NAD+ oxidoreductase (phosphorylating) | H(+) + NADH(2-) + 3-phosphonato-D-glyceroyl phosphate(4-) ⇌ D-glyceraldehyde 3-phosphate + NAD(+) + phosphate | intracellular | 1.2.1.12, 1.2.1.13, 1.2.1.59 | Ajs_3960 or Ajs_2165 or Ajs_2680 or MetaCyc_GHWE_2192_MONOMER or MetaCyc_GHWE_2717_MONOMER or MetaCyc_GHWE_4023_MONOMER | -
MNXR5115_i: D-glyceraldehyde-3-phosphate aldose-ketose-isomerase | glycerone phosphate ⇌ D-glyceraldehyde 3-phosphate | intracellular | 5.3.1.1 | Ajs_0955 or MetaCyc_GHWE_961_MONOMER | -
MNXR2550_i: D-glyceraldehyde-3-phosphate:NADP+ oxidoreductase (phosphorylating) | H(+) + 3-phosphonato-D-glyceroyl phosphate(4-) + NADPH ⇌ NADP(+) + D-glyceraldehyde 3-phosphate + phosphate | intracellular | 1.2.1.13, 1.2.1.59 | Ajs_2165 or Ajs_2680 or Ajs_3960 | -
MNXR56324_i: Sedoheptulose-7-phosphate:D-glyceraldehyde-3-phosphate glycolaldehyde transferase | sedoheptulose 7-phosphate(2-) + D-glyceraldehyde 3-phosphate ⇌ D-xylulose 5-phosphate(2-) + D-ribose 5-phosphate | intracellular | 2.2.1.1 | Ajs_3959 or MetaCyc_GHWE_4022_MONOMER | -
MNXR55894_i: D-ribose-5-phosphate aldose-ketose-isomerase | D-ribulose 5-phosphate(2-) ⇌ D-ribose 5-phosphate | intracellular | 5.3.1.20, 5.3.1.6 | Ajs_2131 or MetaCyc_GHWE_2156_MONOMER | -
MNXR4653_i: D-Ribulose-5-phosphate 3-epimerase | D-xylulose 5-phosphate(2-) ⇌ D-ribulose 5-phosphate(2-) | intracellular | 5.1.3.1 | Ajs_0361 or MetaCyc_GHWE_362_MONOMER | -
MNXR35646_i: D-Fructose 6-phosphate:D-glyceraldehyde-3-phosphate glycolaldehyde transferase | D-xylulose 5-phosphate(2-) + D-erythrose 4-phosphate(2-) ⇌ D-glyceraldehyde 3-phosphate + beta-D-fructofuranose 6-phosphate(2-) | intracellular | 2.2.1.1 | Ajs_3959 or MetaCyc_GHWE_4022_MONOMER | -
MNXR5894_i: D-Xylulose 5-phosphate D-glyceraldehyde-3-phosphate-lyase (adding phosphate; acetyl-phosphate-forming) | H2O + acetyl phosphate(2-) + D-glyceraldehyde 3-phosphate ⇌ D-xylulose 5-phosphate(2-) + phosphate | intracellular | 4.1.2.22, 4.1.2.9 | MetaCyc_GHWE_1514_MONOMER or MetaCyc_GHWE_2715_MONOMER | -
MNXR39683_i: D-Fructose-1,6-bisphosphate 1-phosphohydrolase | H2O + D-fructofuranose 1,6-bisphosphate(4-) ⇌ beta-D-fructofuranose 6-phosphate(2-) + phosphate | intracellular | 3.1.3.11 | Ajs_2760 or Ajs_3260 or MetaCyc_GHWE_2801_MONOMER | -
MNXR37112_i: D-fructose-6-phosphate D-erythrose-4-phosphate-lyase (adding phosphate; acetyl-phosphate-forming) | H2O + D-erythrose 4-phosphate(2-) + acetyl phosphate(2-) ⇌ beta-D-fructofuranose 6-phosphate(2-) + phosphate | intracellular | 4.1.2.22, 4.1.2.9 | MetaCyc_GHWE_1514_MONOMER or MetaCyc_GHWE_2715_MONOMER | -
MNXR3471_i: (S)-Malate:NADP+ oxidoreductase(oxaloacetate-decarboxylating) | CO(2) + pyruvate + NADPH ⇌ NADP(+) + (S)-malate | intracellular | 1.1.1.38, 1.1.1.39, 1.1.1.40, 4.1.1.3 | Ajs_1112 or Ajs_4106 or MetaCyc_GHWE_4170_MONOMER | -
MNXR3464_i: (S)-malate:NAD+ oxidoreductase | H(+) + NADH(2-) + oxaloacetate ⇌ NAD(+) + (S)-malate | intracellular | 1.1.1.299, 1.1.1.37, 1.1.1.38 | Ajs_2791 or MetaCyc_GHWE_2833_MONOMER | -
MNXR3470_i: (S)-malate:NAD+ oxidoreductase (decarboxylating) | NAD(+) + (S)-malate ⇌ NADH(2-) + CO(2) + pyruvate | intracellular | 1.1.1.38, 1.1.1.39, 1.1.1.40, 4.1.1.3 | Ajs_1112 or Ajs_4106 or MetaCyc_GHWE_1120_MONOMER or MetaCyc_GHWE_4170_MONOMER | -
MNXR4381_i: phosphate:oxaloacetate carboxy-lyase (adding phosphate;phosphoenolpyruvate-forming) | H(+) + oxaloacetate + phosphate ⇌ CO(2) + H2O + phosphoenolpyruvate | intracellular | 4.1.1.31 | Ajs_2889 or Ajs_0078 | -
MNXR4383_i: ATP:oxaloacetate carboxy-lyase (transphosphorylating;phosphoenolpyruvate-forming) | CO(2) + ADP + phosphoenolpyruvate ⇌ ATP + oxaloacetate | intracellular | 4.1.1.49 | Ajs_0078 or Ajs_2889 | -
MNXR3468_i: (S)-malate:NADP+ oxidoreductase | H(+) + oxaloacetate + NADPH ⇌ NADP(+) + (S)-malate | intracellular | 1.1.1.299, 1.1.1.82 | Ajs_2791 | -
MNXR32641_i: L-Aspartate:2-oxoglutarate aminotransferase | oxaloacetate + L-glutamate ⇌ 2-oxoglutarate + L-aspartate(1-) | intracellular | 2.6.1.1 | Ajs_3207 or MetaCyc_GHWE_96_MONOMER | -
MNXR32635_i: L-Alanine:2-oxoglutarate aminotransferase | pyruvate + L-glutamate ⇌ 2-oxoglutarate + L-alanine zwitterion | intracellular | 2.6.1.2 | Ajs_3207 | -
MNXR2186_i: Sedoheptulose 1,7-bisphosphate D-glyceraldehyde-3-phosphate-lyase | D-erythrose 4-phosphate(2-) + glycerone phosphate ⇌ sedoheptulose 1,7-bisphosphate(4-) | intracellular | 4.1.2.-, 4.1.2.13 | Ajs_3955 | -
MNXR4189_i: ATP:3-phospho-D-glycerate 1-phosphotransferase | 3-phosphonato-D-glyceroyl phosphate(4-) + ADP ⇌ 3-phospho-D-glycerate + ATP | intracellular | 2.7.2.3 | Ajs_4056 or MetaCyc_GHWE_4120_MONOMER | -